Pathway: Valine, leucine and isoleucine biosynthesis - Leucobacter allii
KEGG pathway lall00290
Organism: Leucobacter allii (Prokaryotes > Bacteria > Actinomycetota > Leucobacter)
Projected from a reference pathway through KEGG orthologs, so not all of it need apply to this organism.
Class: Metabolism > Amino acid metabolism

## Valine/isoleucine biosynthesis, pyruvate => valine / 2-oxobutanoate => isoleucine (module M00019, complete in this genome)
(1) Pyruvate => (S)-2-Acetolactate. (S)-2-Acetolactate + CO2 <=> 2 Pyruvate (R00226, EC 2.2.1.6). Catalysed by acetolactate synthase I/II/III large subunit: MUN78_00800, MUN78_04965, MUN78_11530; acetolactate synthase I/III small subunit: ilvN (MUN78_04970).
(2) (S)-2-Acetolactate <=> 3-Hydroxy-3-methyl-2-oxobutanoic acid (R05071, EC 1.1.1.86). Catalysed by ketol-acid reductoisomerase: ilvC (MUN78_04975).
(3) 3-Hydroxy-3-methyl-2-oxobutanoic acid <=> (R)-2,3-Dihydroxy-3-methylbutanoate. (R)-2,3-Dihydroxy-3-methylbutanoate + NADP+ <=> 3-Hydroxy-3-methyl-2-oxobutanoic acid + NADPH + H+ (R04440, EC 1.1.1.86). Catalysed by ketol-acid reductoisomerase: ilvC.
  Alternative to steps 2-3: (S)-2-Acetolactate => (R)-2,3-Dihydroxy-3-methylbutanoate. (R)-2,3-Dihydroxy-3-methylbutanoate + NADP+ <=> (S)-2-Acetolactate + NADPH + H+ (R04439, EC 1.1.1.86). Catalysed by ketol-acid reductoisomerase: ilvC.
(4) (R)-2,3-Dihydroxy-3-methylbutanoate => 3-Methyl-2-oxobutanoic acid. (R)-2,3-Dihydroxy-3-methylbutanoate <=> 3-Methyl-2-oxobutanoic acid + H2O (R04441, EC 4.2.1.9). Catalysed by dihydroxy-acid dehydratase: ilvD (MUN78_04960).
(5) 3-Methyl-2-oxobutanoic acid => L-Valine. L-Valine + 2-Oxoglutarate <=> 3-Methyl-2-oxobutanoic acid + L-Glutamate (R01214, EC 2.6.1.42). Catalysed by branched-chain amino acid aminotransferase: MUN78_05595.
(6) New starting compound: 2-Oxobutanoate => (S)-2-Aceto-2-hydroxybutanoate. Pyruvate + 2-Oxobutanoate <=> (S)-2-Aceto-2-hydroxybutanoate + CO2 (R08648, EC 2.2.1.6). Catalysed by acetolactate synthase I/II/III large subunit: MUN78_00800, MUN78_04965, MUN78_11530; acetolactate synthase I/III small subunit: ilvN.
(7) (S)-2-Aceto-2-hydroxybutanoate <=> (R)-3-Hydroxy-3-methyl-2-oxopentanoate (R05069, EC 1.1.1.86). Catalysed by ketol-acid reductoisomerase: ilvC.
(8) (R)-3-Hydroxy-3-methyl-2-oxopentanoate <=> (R)-2,3-Dihydroxy-3-methylpentanoate. (R)-2,3-Dihydroxy-3-methylpentanoate + NADP+ <=> (R)-3-Hydroxy-3-methyl-2-oxopentanoate + NADPH + H+ (R05068, EC 1.1.1.86). Catalysed by ketol-acid reductoisomerase: ilvC.
(9) (R)-2,3-Dihydroxy-3-methylpentanoate => (S)-3-Methyl-2-oxopentanoic acid. (R)-2,3-Dihydroxy-3-methylpentanoate <=> (S)-3-Methyl-2-oxopentanoic acid + H2O (R05070, EC 4.2.1.9). Catalysed by dihydroxy-acid dehydratase: ilvD.
(10) (S)-3-Methyl-2-oxopentanoic acid => L-Isoleucine. L-Isoleucine + 2-Oxoglutarate <=> (S)-3-Methyl-2-oxopentanoic acid + L-Glutamate (R02199, EC 2.6.1.42). Catalysed by branched-chain amino acid aminotransferase: MUN78_05595.

## Leucine biosynthesis, 2-oxoisovalerate => 2-oxoisocaproate (module M00432, complete in this genome)
(1) 3-Methyl-2-oxobutanoic acid + Acetyl-CoA => alpha-Isopropylmalate. alpha-Isopropylmalate + CoA <=> Acetyl-CoA + 3-Methyl-2-oxobutanoic acid + H2O (R01213, EC 2.3.3.13). Catalysed by 2-isopropylmalate synthase: MUN78_05495, leuA (MUN78_07720).
(2) alpha-Isopropylmalate <=> (2R,3S)-3-Isopropylmalate. alpha-Isopropylmalate <=> 2-Isopropylmaleate + H2O (R03968, EC 4.2.1.33). Catalysed by 3-isopropylmalate/(R)-2-methylmalate dehydratase large subunit: leuC (MUN78_08295); 3-isopropylmalate/(R)-2-methylmalate dehydratase small subunit: leuD (MUN78_08290). Then: (2R,3S)-3-Isopropylmalate <=> 2-Isopropylmaleate + H2O (R04001, EC 4.2.1.33). Catalysed by 3-isopropylmalate/(R)-2-methylmalate dehydratase large subunit: leuC; 3-isopropylmalate/(R)-2-methylmalate dehydratase small subunit: leuD.
(3) (2R,3S)-3-Isopropylmalate => 4-Methyl-2-oxopentanoate. (2R,3S)-3-Isopropylmalate + NAD+ <=> (2S)-2-Isopropyl-3-oxosuccinate + NADH + H+ (R04426, EC 1.1.1.85). Catalysed by 3-isopropylmalate dehydrogenase: MUN78_05590, MUN78_11435. Then: 4-Methyl-2-oxopentanoate + CO2 <=> (2S)-2-Isopropyl-3-oxosuccinate (R01652). Non-enzymatic.

## Isoleucine biosynthesis, pyruvate => 2-oxobutanoate (module M00535, partly present)
(1) Pyruvate => (R)-2-Methylmalate. Reaction R07399. No gene is listed for this step.
(2) (R)-2-Methylmalate => 2-Methylmaleate. (R)-2-Methylmalate <=> 2-Methylmaleate + H2O (R03896, EC 4.2.1.35). Catalysed by 3-isopropylmalate/(R)-2-methylmalate dehydratase large subunit: leuC; 3-isopropylmalate/(R)-2-methylmalate dehydratase small subunit: leuD.
(3) 2-Methylmaleate => D-erythro-3-Methylmalate. 2-Methylmaleate + H2O <=> D-erythro-3-Methylmalate (R03898, EC 4.2.1.35). Catalysed by 3-isopropylmalate/(R)-2-methylmalate dehydratase large subunit: leuC; 3-isopropylmalate/(R)-2-methylmalate dehydratase small subunit: leuD.
(4) D-erythro-3-Methylmalate => 2-Oxobutanoate. 2-Oxobutanoate + CO2 + NADH + H+ <=> D-erythro-3-Methylmalate + NAD+ (R00994, EC 1.1.1.85). Catalysed by 3-isopropylmalate dehydrogenase: MUN78_05590, MUN78_11435.

## Further reactions
  L-Threonine => 2-Oxobutanoate. L-Threonine <=> 2-Oxobutanoate + Ammonia (R00996, EC 4.3.1.19). Catalysed by threonine dehydratase: ilvA (MUN78_02480).
  3-Methyl-2-oxobutanoic acid <=> L-Valine. L-Valine + Pyruvate <=> 3-Methyl-2-oxobutanoic acid + L-Alanine (R01215, EC 2.6.1.66). Catalysed by alanine-synthesizing transaminase: MUN78_14045.
  L-Leucine <=> 4-Methyl-2-oxopentanoate. L-Leucine + 2-Oxoglutarate <=> 4-Methyl-2-oxopentanoate + L-Glutamate (R01090, EC 2.6.1.42). Catalysed by branched-chain amino acid aminotransferase: MUN78_05595.

## Modules complete in this genome
  Valine/isoleucine biosynthesis, pyruvate => valine / 2-oxobutanoate => isoleucine (M00019)
  Isoleucine biosynthesis, threonine => 2-oxobutanoate => isoleucine (M00570)
  Leucine biosynthesis, 2-oxoisovalerate => 2-oxoisocaproate (M00432)
